Lysine degradation - Denitrovibrio acetiphilus
KEGG pathway dap00310
Organism: Denitrovibrio acetiphilus (Prokaryotes > Bacteria > Deferribacterota > Denitrovibrio)
The steps and any description are KEGG's general ones. This genome's genes are matched to them by orthology.
Class: Metabolism > Amino acid metabolism

Reactions:
* 5-Oxopentanoate <=> Glutarate. 5-Oxopentanoate + NAD+ + H2O <=> Glutarate + NADH + H+ (R02401, EC 1.2.1.20). Catalysed by succinate-semialdehyde dehydrogenase / glutarate-semialdehyde dehydrogenase: Dacet_1068.
* Acetoacetyl-CoA => Acetyl-CoA. 2 Acetyl-CoA <=> CoA + Acetoacetyl-CoA (R00238, EC 2.3.1.9). Catalysed by acetyl-CoA C-acetyltransferase: Dacet_2513.
* Enzyme N6-(dihydrolipoyl)lysine => Enzyme N6-(lipoyl)lysine. Enzyme N6-(dihydrolipoyl)lysine + NAD+ <=> Enzyme N6-(lipoyl)lysine + NADH + H+ (R07618, EC 1.8.1.4). Catalysed by dihydrolipoyl dehydrogenase: Dacet_1440.
* L-Lysine <=> (3S)-3,6-Diaminohexanoate (R00461, EC 5.4.3.2). Catalysed by lysine 2,3-aminomutase: Dacet_0867, Dacet_0802.
